A KEGG organism pathway
Organism: Cucurbita moschata (crookneck pumpkin) (Eukaryotes > Plants > Eudicots > Cucumber family)
Derived from the reference map by orthology, which does not show that the pathway is active here.

Reaction sequence 1 (genes listed for only part of it):
1) GTP => Formamidopyrimidine nucleoside triphosphate. GTP + H2O <=> Formamidopyrimidine nucleoside triphosphate (R00428, EC 3.5.4.16). Catalysed by GTP cyclohydrolase IA: 111456534, 111460815.
2) Formamidopyrimidine nucleoside triphosphate => 2,5-Diaminopyrimidine nucleoside triphosphate. Formamidopyrimidine nucleoside triphosphate + H2O <=> 2,5-Diaminopyrimidine nucleoside triphosphate + Formate (R05046, EC 3.5.4.16). Catalysed by GTP cyclohydrolase IA: 111456534, 111460815.
3) 2,5-Diaminopyrimidine nucleoside triphosphate <=> 2,5-Diamino-6-(5'-triphosphoryl-3',4'-trihydroxy-2'-oxopentyl)-amino-4-oxopyrimidine (R05048, EC 3.5.4.16). Catalysed by GTP cyclohydrolase IA: 111456534, 111460815.
4) 2,5-Diamino-6-(5'-triphosphoryl-3',4'-trihydroxy-2'-oxopentyl)-amino-4-oxopyrimidine => 7,8-Dihydroneopterin 3'-triphosphate. 7,8-Dihydroneopterin 3'-triphosphate + H2O <=> 2,5-Diamino-6-(5'-triphosphoryl-3',4'-trihydroxy-2'-oxopentyl)-amino-4-oxopyrimidine (R04639, EC 3.5.4.16). Catalysed by GTP cyclohydrolase IA: 111456534, 111460815.
5) 7,8-Dihydroneopterin 3'-triphosphate => Dihydroneopterin phosphate. Reaction R04638. No gene is listed for this step.
6) Dihydroneopterin phosphate => 7,8-Dihydroneopterin. Reaction R04621. No gene is listed for this step.
  Alternative to steps 5-6: 7,8-Dihydroneopterin 3'-triphosphate => 7,8-Dihydroneopterin. 7,8-Dihydroneopterin 3'-triphosphate + 3 H2O <=> 7,8-Dihydroneopterin + 3 Orthophosphate (R04620, EC 3.1.3.1). Catalysed by alkaline phosphatase D: 111443630.
7) 7,8-Dihydroneopterin => 6-(Hydroxymethyl)-7,8-dihydropterin. 7,8-Dihydroneopterin <=> Glycolaldehyde + 6-(Hydroxymethyl)-7,8-dihydropterin (R03504, EC 4.1.2.25). Catalysed by 7,8-dihydroneopterin aldolase/epimerase/oxygenase: 111432369.
8) 6-(Hydroxymethyl)-7,8-dihydropterin => 6-Hydroxymethyl-7,8-dihydropterin diphosphate. ATP + 6-(Hydroxymethyl)-7,8-dihydropterin <=> AMP + 6-Hydroxymethyl-7,8-dihydropterin diphosphate (R03503, EC 2.7.6.3). Catalysed by 2-amino-4-hydroxy-6-hydroxymethyldihydropteridine diphosphokinase / dihydropteroate synthase: 111447567.
9) From the product of step 7: 6-(Hydroxymethyl)-7,8-dihydropterin => Dihydropteroate. 6-(Hydroxymethyl)-7,8-dihydropterin + 4-Aminobenzoate <=> Dihydropteroate + H2O (R03066, EC 2.5.1.15). Catalysed by 2-amino-4-hydroxy-6-hydroxymethyldihydropteridine diphosphokinase / dihydropteroate synthase: 111447567.
10) From the product of step 8: 6-Hydroxymethyl-7,8-dihydropterin diphosphate => Dihydropteroate. 6-Hydroxymethyl-7,8-dihydropterin diphosphate + 4-Aminobenzoate <=> Diphosphate + Dihydropteroate (R03067, EC 2.5.1.15). Catalysed by 2-amino-4-hydroxy-6-hydroxymethyldihydropteridine diphosphokinase / dihydropteroate synthase: 111447567.
11) Dihydropteroate => Dihydrofolate. ATP + Dihydropteroate + L-Glutamate <=> ADP + Orthophosphate + Dihydrofolate (R02237, EC 6.3.2.12, 6.3.2.17). Catalysed by folylpolyglutamate synthase: 111441573, 111445560, 111462519; dihydrofolate synthase: 111430739.
12) Dihydrofolate <=> Tetrahydrofolate. Tetrahydrofolate + NAD+ <=> Dihydrofolate + NADH + H+ (R00936, EC 1.5.1.3). Catalysed by dihydrofolate reductase / thymidylate synthase: 111448895, 111451711. Alternatively: Tetrahydrofolate + NADP+ <=> Dihydrofolate + NADPH + H+ (R00939, EC 1.5.1.3). Catalysed by dihydrofolate reductase / thymidylate synthase: 111448895, 111451711.

Reaction sequence 2:
1) GTP => (8S)-3',8-Cyclo-7,8-dihydroguanosine 5'-triphosphate. GTP + S-Adenosyl-L-methionine + Reduced acceptor <=> (8S)-3',8-Cyclo-7,8-dihydroguanosine 5'-triphosphate + 5'-Deoxyadenosine + L-Methionine + Acceptor (R09394, EC 4.1.99.22). Catalysed by GTP 3',8-cyclase: 111456451.
2) (8S)-3',8-Cyclo-7,8-dihydroguanosine 5'-triphosphate => Precursor Z. (8S)-3',8-Cyclo-7,8-dihydroguanosine 5'-triphosphate + H2O <=> Precursor Z + Diphosphate (R11372, EC 4.6.1.17). Catalysed by cyclic pyranopterin monophosphate synthase: 111460849.
3) Precursor Z => Molybdopterin. Precursor Z + 2 Thiocarboxy-[sulfur-carrier protein] <=> Molybdopterin + 2 Sulfur-carrier protein (R09395, EC 2.8.1.12). Catalysed by molybdopterin synthase catalytic subunit: 111459270.
4) Molybdopterin => Adenylated molybdopterin. ATP + Molybdopterin <=> Diphosphate + Adenylated molybdopterin (R09726, EC 2.7.7.75). Catalysed by gephyrin: 111461625.
5) Adenylated molybdopterin => Molybdoenzyme molybdenum cofactor. Adenylated molybdopterin + Molybdate <=> Molybdoenzyme molybdenum cofactor + AMP + H2O (R09735, EC 2.10.1.1). Catalysed by gephyrin: 111461625.

Further reactions:
  GTP => 2,5-Diamino-6-(5-phospho-D-ribosylamino)pyrimidin-4(3H)-one. GTP + 4 H2O <=> Formate + 2,5-Diamino-6-(5-phospho-D-ribosylamino)pyrimidin-4(3H)-one + 2 Orthophosphate (R00425, EC 3.5.4.25). Catalysed by 3,4-dihydroxy 2-butanone 4-phosphate synthase / GTP cyclohydrolase II: 111445086, 111446902, 111447858, 111452026.
  7,8-Dihydroneopterin => 7,8-Dihydroxanthopterin. 7,8-Dihydroneopterin + Oxygen <=> 7,8-Dihydroxanthopterin + Formate + Glycolaldehyde (R11037, EC 1.13.11.81). Catalysed by 7,8-dihydroneopterin aldolase/epimerase/oxygenase: 111432369.
  7,8-Dihydroneopterin <=> 7,8-Dihydromonapterin (R11073, EC 5.1.99.8). Catalysed by 7,8-dihydroneopterin aldolase/epimerase/oxygenase: 111432369.
  Dihydrofolate <=> Folate. Dihydrofolate + NAD+ <=> Folate + NADH + H+ (R02235, EC 1.5.1.3). Catalysed by dihydrofolate reductase / thymidylate synthase: 111448895, 111451711.
  Folate => Tetrahydrofolate. Tetrahydrofolate + 2 NAD+ <=> Folate + 2 NADH + 2 H+ (R00937, EC 1.5.1.3). Catalysed by dihydrofolate reductase / thymidylate synthase: 111448895, 111451711.
  Tetrahydrofolate <=> THF-L-glutamate. ATP + Tetrahydrofolate + L-Glutamate <=> ADP + Orthophosphate + THF-L-glutamate (R00942, EC 6.3.2.17). Catalysed by folylpolyglutamate synthase: 111441573, 111445560, 111462519.
  Folate => Tetrahydrofolate. Tetrahydrofolate + 2 NADP+ <=> Folate + 2 NADPH + 2 H+ (R00940, EC 1.5.1.3). Catalysed by dihydrofolate reductase / thymidylate synthase: 111448895, 111451711.
  Dihydrofolate <=> Folate. Dihydrofolate + NADP+ <=> Folate + NADPH + H+ (R02236, EC 1.5.1.3). Catalysed by dihydrofolate reductase / thymidylate synthase: 111448895, 111451711.
  6-Pyruvoyltetrahydropterin => 6-Lactoyl-5,6,7,8-tetrahydropterin. 6-Lactoyl-5,6,7,8-tetrahydropterin + NADP+ <=> 6-Pyruvoyltetrahydropterin + NADPH + H+ (R04285, EC 1.1.1.184). Catalysed by carbonyl reductase 1: 111430094, 111438126, 111449752, 111458888.
  4a-Hydroxytetrahydrobiopterin => Dihydrobiopterin. 4a-Hydroxytetrahydrobiopterin <=> Dihydrobiopterin + H2O (R04734, EC 4.2.1.96). Catalysed by 4a-hydroxytetrahydrobiopterin dehydratase: 111432994, 111433542, 111459142.
  Sepiapterin => 7,8-Dihydrobiopterin. 7,8-Dihydrobiopterin + NADP+ <=> Sepiapterin + NADPH + H+ (R02975, EC 1.1.1.184). Catalysed by carbonyl reductase 1: 111430094, 111438126, 111449752, 111458888.
  Molybdoenzyme molybdenum cofactor => Thio-molybdenum cofactor. Molybdoenzyme molybdenum cofactor + L-Cysteine + Reduced acceptor + H+ <=> Thio-molybdenum cofactor + L-Alanine + H2O + Acceptor (R11583, EC 2.8.1.9). Catalysed by molybdenum cofactor sulfurtransferase: 111451282.
  Chorismate => 4-Amino-4-deoxychorismate. Chorismate + L-Glutamine <=> 4-Amino-4-deoxychorismate + L-Glutamate (R01716, EC 2.6.1.85). Catalysed by para-aminobenzoate synthetase: 111449834, 111458500.
  4-Amino-4-deoxychorismate => 4-Aminobenzoate. 4-Amino-4-deoxychorismate <=> 4-Aminobenzoate + Pyruvate (R05553, EC 4.1.3.38). Catalysed by 4-amino-4-deoxychorismate lyase: 111442546, 111445949.
  THF-polyglutamate <=> THF-polyglutamate. ATP + THF-polyglutamate(n) + L-Glutamate <=> ADP + Orthophosphate + THF-polyglutamate(n+1) (R04241, EC 6.3.2.17). Catalysed by folylpolyglutamate synthase: 111441573, 111445560, 111462519.
  THF-polyglutamate => Tetrahydrofolate. THF-polyglutamate + (n-1) H2O <=> Tetrahydrofolate + (n-1) L-Glutamate (R04242, EC 3.4.19.9). Catalysed by gamma-glutamyl hydrolase: 111446777.

Compounds on the reference map, across all species:
GTP; Tetrahydrofolate; 5-Phospho-alpha-D-ribose 1-diphosphate; 4-Hydroxybenzoate; Chorismate; Glycolaldehyde; Dihydrobiopterin; Tetrahydrobiopterin; Dihydrofolate; Folate; 4-Aminobenzoate; Sepiapterin; Dihydropteroate; 5,6,7,8-Tetrahydromethanopterin; 6-(Hydroxymethyl)-7,8-dihydropterin; 2,5-Diamino-6-(5-phospho-D-ribosylamino)pyrimidin-4(3H)-one; Pyrimidodiazepine; 7,8-Dihydrobiopterin; THF-polyglutamate; 6-Pyruvoyltetrahydropterin; 6-Lactoyl-5,6,7,8-tetrahydropterin; 6-Hydroxymethyl-7,8-dihydropterin diphosphate; 7,8-Dihydroneopterin; 7,8-Dihydroneopterin 3'-triphosphate; Formamidopyrimidine nucleoside triphosphate; 2,5-Diaminopyrimidine nucleoside triphosphate; Molybdopterin; Dihydroneopterin phosphate; Neopterin; 7,8-Dihydromethanopterin; 2,5-Diamino-6-(5'-triphosphoryl-3',4'-trihydroxy-2'-oxopentyl)-amino-4-oxopyrimidine; Biopterin; THF-L-glutamate; 4-Amino-4-deoxychorismate; 4a-Hydroxytetrahydrobiopterin; 7-Cyano-7-carbaguanine; 7-Aminomethyl-7-carbaguanine; Molybdoenzyme molybdenum cofactor; Precursor Z; Tetrahydrosarcinapterin; Adenylated molybdopterin; Guanylyl molybdenum cofactor; 6-Carboxy-5,6,7,8-tetrahydropterin; 7-Carboxy-7-carbaguanine; L-threo-Tetrahydrobiopterin; 4-(beta-D-Ribofuranosyl)aniline 5'-phosphate; N-[(7,8-Dihydropterin-6-yl)methyl]-4-(beta-D-ribofuranosyl)aniline 5'-phosphate; 7,8-Dihydroneopterin 2'-phosphate; 7,8-Dihydroneopterin 2',3'-cyclic phosphate; 5,6,7,8-Tetrahydromonapterin; 7,8-Dihydromonapterin; 7,8-Dihydroxanthopterin; 7,8-Dihydromonapterin 3'-triphosphate; 4-(beta-D-Ribofuranosyl)phenol 5'-phosphate; (8S)-3',8-Cyclo-7,8-dihydroguanosine 5'-triphosphate; Cytidylyl molybdenum cofactor; Thio-molybdenum cofactor; 6-(1'-Hydroxy-2'-oxopropyl)-tetrahydropterin

Name of this pathway: Folate biosynthesis - Cucurbita moschata (crookneck pumpkin)
KEGG pathway cmos00790
Class: Metabolism > Metabolism of cofactors and vitamins

Modules complete in this genome:
  Tetrahydrofolate biosynthesis, GTP => THF (M00126)
  Molybdenum cofactor biosynthesis, GTP => molybdenum cofactor (M00880)

Related pathways:
  Purine metabolism; Phenylalanine, tyrosine and tryptophan biosynthesis; One carbon pool by folate
